Selenocompound metabolism - Paenibacillus glucanolyticus
KEGG pathway pglu00450
Organism: Paenibacillus glucanolyticus (Prokaryotes > Bacteria > Bacilli > Paenibacillus)
The steps and any description are KEGG's general ones. This genome's genes are matched to them by orthology.
Only part of this genome's gene assignments is listed here.
Class: Metabolism > Metabolism of other amino acids

Reactions
  L-Selenocysteine => L-Alanine + Hydrogen selenide. L-Selenocysteine + Reduced acceptor <=> Hydrogen selenide + L-Alanine + Acceptor (R03599, EC 4.4.1.16). Catalysed by cysteine desulfurase / selenocysteine lyase: A3958_02530.
  L-Seryl-tRNA(Sec) + Selenophosphoric acid => L-Selenocysteinyl-tRNA(Sec). L-Seryl-tRNA(Sec) + Selenophosphoric acid <=> L-Selenocysteinyl-tRNA(Sec) + Orthophosphate (R08219, EC 2.9.1.1). Catalysed by L-seryl-tRNA(Ser) seleniumtransferase: A3958_06815.
  Selenate => Adenylyl selenate. ATP + Selenate <=> Diphosphate + Adenylyl selenate (R04929, EC 2.7.7.4). Catalysed by sulfate adenylyltransferase: sat (A3958_06445).
  L-Selenocystathionine => Selenohomocysteine. L-Selenocystathionine + H2O <=> Selenohomocysteine + Ammonia + Pyruvate (R04941, EC 4.4.1.13). Catalysed by cysteine-S-conjugate beta-lyase: A3958_03140.
